Organism: Solanum lycopersicum
Source: MapMan bin assignment (MapMan store resource 539)

Genes assigned to this bin (1):
- LOC101253174 (uncharacterized LOC101253174)

MapMan bin: Coenzyme metabolism > iron-sulfur cluster assembly machinery > mitochondrial ISC system > assembly phase > assembly factor (ISD11)
Identifier: 7.11.2.1.4
Parent bin: Coenzyme metabolism > iron-sulfur cluster assembly machinery > mitochondrial ISC system > assembly phase
